# Terpenoid backbone biosynthesis - Bacteroides uniformis
KEGG pathway bun00900
Organism: Bacteroides uniformis (Prokaryotes > Bacteria > Bacteroidota > Bacteroides)
Genes are placed on KEGG's reference pathway by orthology. The organism may not use every step.
Class: Metabolism > Metabolism of terpenoids and polyketides

Terpenoids, also known as isoprenoids, are a large class of natural products consisting of isoprene (C5) units. There are two biosynthetic pathways, the mevalonate pathway and the non-mevalonate pathway or the MEP/DOXP pathway, for the terpenoid building blocks: isopentenyl diphosphate (IPP) and dimethylallyl diphosphate (DMAPP). The action of prenyltransferases then generates higher-order building blocks: geranyl diphosphate (GPP), farsenyl diphosphate (FPP), and geranylgeranyl diphosphate (GGPP), which are the precursors of monoterpenoids (C10), sesquiterpenoids (C15), and diterpenoids (C20), respectively. Condensation of these building blocks gives rise to the precursors of sterols (C30) and carotenoids (C40). The MEP/DOXP pathway is absent in higher animals and fungi, but in green plants the MEP/DOXP and mevalonate pathways co-exist in separate cellular compartments. The MEP/DOXP pathway, operating in the plastids, is responsible for the formation of essential oil monoterpenes and linalyl acetate, some sesquiterpenes, diterpenes, and carotenoids and phytol. The mevalonate pathway, operating in the cytosol, gives rise to triterpenes, sterols, and most sesquiterpenes.

C5 isoprenoid biosynthesis, non-mevalonate pathway (module M00096, partly present)
1. D-Glyceraldehyde 3-phosphate + Pyruvate <=> 1-Deoxy-D-xylulose 5-phosphate. Pyruvate + D-Glyceraldehyde 3-phosphate <=> 1-Deoxy-D-xylulose 5-phosphate + CO2 (R05636, EC 2.2.1.7). Catalysed by 1-deoxy-D-xylulose-5-phosphate synthase: dxs (Bun01g_15750), Bun01g_18090.
2. 1-Deoxy-D-xylulose 5-phosphate => 2-C-Methyl-D-erythritol 4-phosphate. 2-C-Methyl-D-erythritol 4-phosphate + NADP+ <=> 1-Deoxy-D-xylulose 5-phosphate + NADPH + H+ (R05688, EC 1.1.1.267). Catalysed by 1-deoxy-D-xylulose-5-phosphate reductoisomerase: dxr (Bun01g_37040).
3. 2-C-Methyl-D-erythritol 4-phosphate => 4-(Cytidine 5'-diphospho)-2-C-methyl-D-erythritol. 2-C-Methyl-D-erythritol 4-phosphate + CTP <=> 4-(Cytidine 5'-diphospho)-2-C-methyl-D-erythritol + Diphosphate (R05633, EC 2.7.7.60). Catalysed by 2-C-methyl-D-erythritol 4-phosphate cytidylyltransferase: ispD (Bun01g_00940).
4. 4-(Cytidine 5'-diphospho)-2-C-methyl-D-erythritol => 2-Phospho-4-(cytidine 5'-diphospho)-2-C-methyl-D-erythritol. 4-(Cytidine 5'-diphospho)-2-C-methyl-D-erythritol + ATP <=> 2-Phospho-4-(cytidine 5'-diphospho)-2-C-methyl-D-erythritol + ADP (R05634, EC 2.7.1.148). Catalysed by 4-diphosphocytidyl-2-C-methyl-D-erythritol kinase: ispE (Bun01g_28460).
5. 2-Phospho-4-(cytidine 5'-diphospho)-2-C-methyl-D-erythritol => 2-C-Methyl-D-erythritol 2,4-cyclodiphosphate. 2-Phospho-4-(cytidine 5'-diphospho)-2-C-methyl-D-erythritol <=> 2-C-Methyl-D-erythritol 2,4-cyclodiphosphate + CMP (R05637, EC 4.6.1.12). Catalysed by 2-C-methyl-D-erythritol 2,4-cyclodiphosphate synthase: ispF (Bun01g_01540).
6. 2-C-Methyl-D-erythritol 2,4-cyclodiphosphate => 1-Hydroxy-2-methyl-2-butenyl 4-diphosphate. 2-C-Methyl-D-erythritol 2,4-cyclodiphosphate + 2 Reduced ferredoxin <=> 1-Hydroxy-2-methyl-2-butenyl 4-diphosphate + H2O + 2 Oxidized ferredoxin (R08689, EC 1.17.7.1). Catalysed by (E)-4-hydroxy-3-methylbut-2-enyl-diphosphate synthase: ispG (Bun01g_04970). Alternatively: 1-Hydroxy-2-methyl-2-butenyl 4-diphosphate + H2O + Oxidized flavodoxin <=> 2-C-Methyl-D-erythritol 2,4-cyclodiphosphate + Reduced flavodoxin (R10859, EC 1.17.7.3). Catalysed by (E)-4-hydroxy-3-methylbut-2-enyl-diphosphate synthase: ispG.
7. 1-Hydroxy-2-methyl-2-butenyl 4-diphosphate => Isopentenyl diphosphate. 1-Hydroxy-2-methyl-2-butenyl 4-diphosphate + 2 Reduced ferredoxin + 2 H+ <=> Isopentenyl diphosphate + 2 Oxidized ferredoxin + H2O (R05884, EC 1.17.7.4). Catalysed by 4-hydroxy-3-methylbut-2-en-1-yl diphosphate reductase: ispH (Bun01g_37650).
8. Isopentenyl diphosphate <=> Dimethylallyl diphosphate. Reaction R01123. No gene is listed for this step.

C10-C20 isoprenoid biosynthesis, bacteria (module M00364, partly present)
1. Dimethylallyl diphosphate + Isopentenyl diphosphate => Geranyl diphosphate. Dimethylallyl diphosphate + Isopentenyl diphosphate <=> Diphosphate + Geranyl diphosphate (R01658, EC 2.5.1.1). Catalysed by geranylgeranyl diphosphate synthase, type II: Bun01g_37620.
2. Geranyl diphosphate + Isopentenyl diphosphate => trans,trans-Farnesyl diphosphate. Geranyl diphosphate + Isopentenyl diphosphate <=> Diphosphate + trans,trans-Farnesyl diphosphate (R02003, EC 2.5.1.10). Catalysed by geranylgeranyl diphosphate synthase, type II: Bun01g_37620.
3. trans,trans-Farnesyl diphosphate + Isopentenyl diphosphate => Geranylgeranyl diphosphate. trans,trans-Farnesyl diphosphate + Isopentenyl diphosphate <=> Diphosphate + Geranylgeranyl diphosphate (R02061, EC 2.5.1.29). Catalysed by geranylgeranyl diphosphate synthase, type II: Bun01g_37620.

Further reactions
- 1-Hydroxy-2-methyl-2-butenyl 4-diphosphate => Dimethylallyl diphosphate. Dimethylallyl diphosphate + 2 Oxidized ferredoxin + H2O <=> 1-Hydroxy-2-methyl-2-butenyl 4-diphosphate + 2 Reduced ferredoxin + 2 H+ (R08210, EC 1.17.7.4). Catalysed by 4-hydroxy-3-methylbut-2-en-1-yl diphosphate reductase: ispH.
- trans,trans-Farnesyl diphosphate => di-trans,poly-cis-Undecaprenyl diphosphate. trans,trans-Farnesyl diphosphate + 8 Isopentenyl diphosphate <=> di-trans,poly-cis-Undecaprenyl diphosphate + 8 Diphosphate (R06447, EC 2.5.1.31). Catalysed by undecaprenyl diphosphate synthase: Bun01g_03150.
- trans,trans-Farnesyl diphosphate => all-trans-Octaprenyl diphosphate. trans,trans-Farnesyl diphosphate + 5 Isopentenyl diphosphate <=> all-trans-Octaprenyl diphosphate + 5 Diphosphate (R09248, EC 2.5.1.90). Catalysed by octaprenyl-diphosphate synthase: Bun01g_08740.
